Organism: Billgrantia gudaonensis. Proteins placed by automatic annotation (unreviewed entries).

Sub-pathway: dTMP from thymine
Step 1 of 2: thymidine phosphorylase (EC 2.4.2.4); pyrimidine-nucleoside phosphorylase (EC 2.4.2.2). Genes: deoA (SAMN04487954_102193, A0A1G8PTV6)
  thymidine + phosphate = 2-deoxy-alpha-D-ribose 1-phosphate + thymine [RHEA:16037]

Pathway: dTMP biosynthesis via salvage pathway (pyrimidine metabolism) in Billgrantia gudaonensis.
